One subsystem of EMBL GEMs Sporanaerobacter acetigenes DSM 13106, a genome-scale metabolic model of Sporanaerobacter acetigenes DSM 13106: 3 reactions.
The model file names no subsystems; reactions are grouped by the subsystem or pathway that their identifiers have in BiGG, VMH, KEGG or MetaCyc, so a group may be only a fragment of its pathway.

1. Fatty acid oxidation (tetradecanoate)
   ATP + 7 CoA + 6 FAD + 6 H2O + 6 NAD+ + Tetradecanoate (n-C14:0) → 7 Acetyl-CoA + AMP + 6 FADH2 + 6 H+ + 6 NADH + Diphosphate  (cytosol)

2. FAO11
   ATP + 8 CoA + 6 FAD + 7 H2O + Hexadecenoate (n-C16:1) + 7 NAD+ → 8 Acetyl-CoA + AMP + 6 FADH2 + 7 H+ + 7 NADH + Diphosphate  (cytosol)

3. Fatty acid oxidation (octadecanoate)
   ATP + 9 CoA + 8 FAD + 8 H2O + 8 NAD+ + Octadecanoate (n-C18:0) → 9 Acetyl-CoA + AMP + 8 FADH2 + 8 H+ + 8 NADH + Diphosphate  (cytosol)

Subsystem: Fatty Acid Metabolism